Riboflavin biosynthesis in Hydrogenimonas thermophila

Class: Cofactor biosynthesis. Proteins placed by automatic annotation (unreviewed entries).

Sub-pathway: 2-hydroxy-3-oxobutyl phosphate from D-ribulose 5-phosphate
Step 1 of 1: 3,4-dihydroxy-2-butanone-4-phosphate synthase (EC 4.1.99.12). Genes: ribB (SAMN05216234_10915, A0A1I5N8Y2)
  D-ribulose 5-phosphate = (2S)-2-hydroxy-3-oxobutyl phosphate + formate + H(+) [RHEA:18457]

Sub-pathway: 5-amino-6-(D-ribitylamino)uracil from GTP
Step 1 of 4: GTP cyclohydrolase II (EC 3.5.4.25). Genes: ribA (SAMN05216234_1564, A0A1I5U7H2)
  GTP + 4 H2O = 2,5-diamino-6-hydroxy-4-(5-phosphoribosylamino)-pyrimidine + formate + 2 phosphate + 3 H(+) [RHEA:23704]

Sub-pathway: riboflavin from 2-hydroxy-3-oxobutyl phosphate and 5-amino-6-(D-ribitylamino)uracil
Step 1 of 2: 6,7-dimethyl-8-ribityllumazine synthase (EC 2.5.1.78). Genes: ribH (SAMN05216234_10557, A0A1I5M8K6)
  (2S)-2-hydroxy-3-oxobutyl phosphate + 5-amino-6-(D-ribitylamino)uracil = 6,7-dimethyl-8-(1-D-ribityl)lumazine + phosphate + 2 H2O + H(+) [RHEA:26152]

Not placed at a step:
Other members. Genes: SAMN05216234_1046 (A0A1I5LVD3)
